Organism: Zea mays CML277
Source: MaizeGDB_E2P2_CML277 E2P2 pathway table (computationally predicted pathway/genome database)

Reaction steps:
1. apigenin + UDP-α-D-glucose => 7-O-β-D-glucosyl-apigenin + UDP + H+ (EC 2.4.1.81)
   no enzyme is linked to this step in the database
2. 7-O-β-D-glucosyl-apigenin + malonyl-CoA => apigenin 7-O(6-malonyl-β-D-glucoside) + coenzyme A (EC 2.3.1.115)
   enzyme: isoflavone-7-O-beta-glucoside 6''-O-malonyltransferase, encoded by Zm00024ab066270, Zm00024ab097570, Zm00024ab194440, Zm00024ab229010, Zm00024ab231360, Zm00024ab424220
3. UDP-β-L-rhamnose + 7-O-β-D-glucosyl-apigenin => apigenin 7-O-neohesperidoside + UDP + H+ (EC 2.4.1.236)
   no enzyme is linked to this step in the database
   follows step 1
4. 7-O-β-D-glucosyl-apigenin + UDP-D-apiose => H+ + 7-O-(β-D-apiofuranosyl-(1-2)-β-D-glucosyl)-apigenin + UDP (EC 2.4.2.25)
   no enzyme is linked to this step in the database
   follows step 1
5. UDP-α-D-glucose + 7-O-β-D-glucosyl-apigenin => apigenin-7-O-gentiobioside + UDP + H+ (EC 2.4.1.-)
   no enzyme is linked to this step in the database
   follows step 1

Genes (6): Zm00024ab066270, Zm00024ab097570, Zm00024ab194440, Zm00024ab229010, Zm00024ab231360, Zm00024ab424220

The pathway described above is: apigenin glycosides biosynthesis

Identifier: PWY-6010
Pathway class: Flavone Biosynthesis
Linked pathways: apigenin -> luteolin biosynthesis
Expected taxonomic range: Viridiplantae
Expected taxonomic range: Viridiplantae
References: PMID 5058406, 6497385, 1939145, 16137727, 11130659, 12224601, 18645020

Summary (from the reference record of this pathway):
Flavonoids are highly diverse class of plant secondary metabolites (with about 9000 compounds have been identified so far [PMID 16137727] synthesized by the phenylpropanoid pathway. They exhibit a wide range of biological functions in higher plants such as UV protection, flower coloration, and antimicrobial activity [PMID 11130659]. They also exhibit antioxidant and anticancer properties [PMID 12224601] [PMID 18645020]. Flavones Flavones are a class of flavonoid synthesized from flavanones as the direct biosynthetical precursor. Flavone formation in various tissues of a wide range of higher and lower plant species is catalyzed by the flavone synthase belong to the plant cytochrome P450 superfamily[PMID 18645020]. The flavones can be classified into several subgroups Based on (i) hydroxylation, (ii) O-methylation, (iii) C-methylation, (iv) isoprenylation, or (v) methylenedioxy substitutions. Flavones mostly occur as 7-O-glycosides, but substitution can be found at any other hydroxylated position also
